EMBL GEMs Colwellia agarivorans QM50: Transport, Outer Membrane Porin
Organism: Colwellia agarivorans QM50
74 reactions and 4 genes.
The model file names no subsystems; reactions are grouped by the subsystem or pathway that their identifiers have in BiGG, VMH, KEGG or MetaCyc, so a group may be only a fragment of its pathway.

- 2',3'-Cyclic AMP [extracellular space] <-> 2',3'-Cyclic AMP [periplasm]. 23cAMP transport via diffusion (extracellular to periplasm), no gene assigned.
- 2',3'-Cyclic CMP [extracellular space] <-> 2',3'-Cyclic CMP [periplasm]. 23cCMP transport via diffusion (extracellular to periplasm), no gene assigned.
- 2',3'-Cyclic GMP [extracellular space] <-> 2',3'-Cyclic GMP [periplasm]. 23cGMP transport via diffusion (extracellular to periplasm), no gene assigned.
- 2',3'-Cyclic UMP [extracellular space] <-> 2',3'-Cyclic UMP [periplasm]. 23cUMP transport via diffusion (extracellular to periplasm), no gene assigned.
- L-alanine-D-glutamate-meso-2,6-diaminoheptanedioate-D-alanine [extracellular space] <-> L-alanine-D-glutamate-meso-2,6-diaminoheptanedioate-D-alanine [periplasm]. LalaDgluMdapDala (pentapeptide) transport via diffusion (extracellular to periplasm), no gene assigned.
- Acetate [extracellular space] <-> Acetate [periplasm]. Acetate transport via diffusion (extracellular to periplasm), encoded by WP_077338761.1.
- Adenine [extracellular space] <-> Adenine [periplasm]. Adenine transport via diffusion (extracellular to periplasm), no gene assigned.
- L-Alanine [extracellular space] <-> L-Alanine [periplasm]. L-alanine transport via diffusion (extracellular to periplasm), no gene assigned.
- Arsenite [extracellular space] <-> Arsenite [periplasm]. Arsenite transport via diffusion (extracellular to periplasm), no gene assigned.
- Butyrate (n-C4:0) [extracellular space] <-> Butyrate (n-C4:0) [periplasm]. Butyrate transport via diffusion (extracellular to periplasm), encoded by WP_077338761.1.
- Calcium [extracellular space] <-> Calcium [periplasm]. Calcium (Ca+2) transport via diffusion (extracellular to periplasm) (EC 3.6.3.8), encoded by WP_077338761.1.
- Cadmium [extracellular space] <-> Cadmium [periplasm]. Cadmium (Cd+2) transport via diffusion (extracellular to periplasm), encoded by WP_077338761.1.
- Choline [extracellular space] <-> Choline [periplasm]. Choline transport via diffusion (extracellular to periplasm), no gene assigned.
- Chloride [extracellular space] <-> Chloride [periplasm]. Chloride (Cl-1) transport via diffusion (extracellular to periplasm), encoded by WP_077338761.1.
- Chloramphenicol [extracellular space] <-> Chloramphenicol [periplasm]. Chloramphenicol transport via diffusion (extracellular to periplasm), no gene assigned.
- CO2 [extracellular space] <-> CO2 [periplasm]. CO2 transport via diffusion (extracellular to periplasm), encoded by WP_077338761.1.
- Co2+ [extracellular space] <-> Co2+ [periplasm]. Cobalt (Co+2) transport via diffusion (extracellular to periplasm), encoded by WP_077338761.1.
- Cu2+ [extracellular space] <-> Cu2+ [periplasm]. Copper (Cu+2) transport via diffusion (extracellular to periplasm), encoded by WP_077338761.1.
- Cytidine [extracellular space] <-> Cytidine [periplasm]. Cytidine transport via diffusion (extracellular to periplasm), no gene assigned.
- D Arabinose [extracellular space] <-> D Arabinose [periplasm]. D-arabinose transport via diffusion (extracellular to periplasm), encoded by WP_077341709.1.
- Decanoate (n-C10:0) [extracellular space] <-> Decanoate (n-C10:0) [periplasm]. Decanoate transport via diffusion (extracellular to periplasm), no gene assigned.
- Doxorubicin [extracellular space] <-> Doxorubicin [periplasm]. Doxorubicin transport via diffusion (extracellular to periplasm), no gene assigned.
- Ethanol [extracellular space] <-> Ethanol [periplasm]. Ethanol transport via diffusion (extracellular to periplasm), encoded by WP_077338761.1.
- Fe2+ [extracellular space] <-> Fe2+ [periplasm]. Iron (II) transport via diffusion (extracellular to periplasm), encoded by WP_077338761.1.
- Fe3+ [extracellular space] <-> Fe3+ [periplasm]. Iron (III) transport via diffusion (extracellular to periplasm), encoded by WP_077338761.1.
- Formate [extracellular space] <-> Formate [periplasm]. Formate transport via diffusion (extracellular to periplasm), encoded by WP_077338761.1.
- L-Fucose [extracellular space] <-> L-Fucose [periplasm]. L-fucose transport via diffusion (extracellular to periplasm), no gene assigned.
- Fusidic acid [extracellular space] <-> Fusidic acid [periplasm]. Fusidic acid transport via diffusion (extracellular to periplasm), no gene assigned.
- L-Galactonate [extracellular space] <-> L-Galactonate [periplasm]. L-galactonate transport via diffusion (extracellular to periplasm), no gene assigned.
- D-Galactonate [extracellular space] <-> D-Galactonate [periplasm]. D-galactonate transport via diffusion (extracellular to periplasm), no gene assigned.
- D-Galactose [extracellular space] <-> D-Galactose [periplasm]. D-galactose transport via diffusion (extracellular to periplasm), no gene assigned.
- D-Galacturonate [extracellular space] <-> D-Galacturonate [periplasm]. D-galacturonate transport via diffusion (extracellular to periplasm), encoded by WP_077338761.1.
- D-Glucose [extracellular space] <-> D-Glucose [periplasm]. Glucose transport via diffusion (extracellular to periplasm), no gene assigned.
- D-Glucuronate [extracellular space] <-> D-Glucuronate [periplasm]. D-glucuronat transport via diffusion (extracellular to periplasm), encoded by WP_077338761.1.
- L-Glutamine [extracellular space] <-> L-Glutamine [periplasm]. L-glutamine transport via diffusion (extracellular to periplasm), no gene assigned.
- Glycerol [extracellular space] <-> Glycerol [periplasm]. Glycerol transport via diffusion (extracellular to periplasm), encoded by WP_077338761.1.
- Glycine [extracellular space] <-> Glycine [periplasm]. Glycine transport via diffusion (extracellular to periplasm), no gene assigned.
- H2O [extracellular space] <-> H2O [periplasm]. H2O transport via diffusion (extracellular to periplasm), encoded by WP_077338761.1 or WP_077340595.1 (can also be spontaneous).
- Hydrogen sulfide [extracellular space] <-> Hydrogen sulfide [periplasm]. H2s transport via diffusion (extracellular to periplasm), no gene assigned.
- H2 [extracellular space] <-> H2 [periplasm]. Hydrogen transport via diffusion (extracellular to periplasm), encoded by WP_077338761.1.
- H+ [extracellular space] <-> H+ [periplasm]. Proton transport via diffusion (extracellular to periplasm), encoded by WP_077338761.1.
- Hypoxanthine [extracellular space] <-> Hypoxanthine [periplasm]. Hypoxanthine transport via diffusion (extracellular to periplasm), encoded by WP_077338761.1.
- L-Isoleucine [extracellular space] <-> L-Isoleucine [periplasm]. L-isoleucine transport via diffusion (extracellular to periplasm), encoded by WP_077338761.1.
- Myo-Inositol [extracellular space] <-> Myo-Inositol [periplasm]. Inositol transport via diffusion (extracellular to periplasm), no gene assigned.
- Potassium [extracellular space] <-> Potassium [periplasm]. Potassium transport via diffusion (extracellular to periplasm), encoded by WP_077338761.1.
- L-Leucine [extracellular space] <-> L-Leucine [periplasm]. L-leucine transport via diffusion (extracellular to periplasm), encoded by WP_077338761.1.
- L-Lysine [extracellular space] <-> L-Lysine [periplasm]. L-lysine transport via diffusion (extracellular to periplasm), encoded by WP_077338761.1.
- Methanol [extracellular space] <-> Methanol [periplasm]. Methanol transport via diffusion (extracellular to periplasm), encoded by WP_077338761.1.
- Magnesium [extracellular space] <-> Magnesium [periplasm]. Magnesium (Mg+2) transport via diffusion (extracellular to periplasm), encoded by WP_077338761.1.
- Minocycline [extracellular space] <-> Minocycline [periplasm]. Minocycline transport via diffusion (extracellular to periplasm), no gene assigned.
- Mn2+ [extracellular space] <-> Mn2+ [periplasm]. Manganese (Mn+2) transport via diffusion (extracellular to periplasm), encoded by WP_077338761.1.
- Molybdate [extracellular space] <-> Molybdate [periplasm]. Molybdate transport via diffusion (extracellular to periplasm), encoded by WP_077338761.1.
- Sodium [extracellular space] <-> Sodium [periplasm]. Sodium transport via diffusion (extracellular to periplasm), encoded by WP_077338761.1.
- Ammonium [extracellular space] <-> Ammonium [periplasm]. Ammonia transport via diffusion (extracellular to periplasm), encoded by WP_077338761.1 (can also be spontaneous).
- Nickel [extracellular space] <-> Nickel [periplasm]. Nickel transport via diffusion (extracellular to periplasm), encoded by WP_077338761.1.
- Nitrite [extracellular space] <-> Nitrite [periplasm]. Nitrite transport via diffusion (extracellular to periplasm), encoded by WP_077338761.1.
- Nitrate [extracellular space] <-> Nitrate [periplasm]. Nitrate transport via diffusion (extracellular to periplasm), encoded by WP_077338761.1.
- Octanoate (n-C8:0) [extracellular space] <-> Octanoate (n-C8:0) [periplasm]. Octanoate transport via diffusion (extracellular to periplasm), no gene assigned.
- Phosphate [extracellular space] <-> Phosphate [periplasm]. Phosphate transport via diffusion (extracellular to periplasm), encoded by WP_077338761.1.
- Propionate (n-C3:0) [extracellular space] <-> Propionate (n-C3:0) [periplasm]. Propionate transport via diffusion, encoded by WP_077338761.1.
- L-Prolinylglycine [extracellular space] <-> L-Prolinylglycine [periplasm]. L-Prolinylglycine transport via diffusion (extracellular to periplasm), no gene assigned.
- L-Proline [extracellular space] <-> L-Proline [periplasm]. L-proline transport via diffusion (extracellular to periplasm), no gene assigned.
- Pyruvate [extracellular space] <-> Pyruvate [periplasm]. Pyruvate transport via diffusion (extracellular to periplasm), encoded by WP_077338761.1.
- Raffinose [extracellular space] <-> Raffinose [periplasm]. Raffinose transport transport via diffusion extracellular to periplasm, encoded by WP_077341709.1.
- Salmochelin-SX [extracellular space] <-> Salmochelin-SX [periplasm]. Salmochelin SX via diffusion extracellular to periplasm, no gene assigned.
- Sulfite [extracellular space] <-> Sulfite [periplasm]. Sulfite transport via diffusion (extracellular to periplasm), encoded by WP_077338761.1.
- Sulfate [extracellular space] <-> Sulfate [periplasm]. Sulfate transport via diffusion (extracellular to periplasm), encoded by WP_077338761.1.
- Sucrose [extracellular space] <-> Sucrose [periplasm]. Sucrose transport transport via diffusion (extracellular to periplasm), no gene assigned.
- Sucrose [periplasm] -> Sucrose [cytosol]. Sucrose transport via permease, encoded by WP_077338553.1.
- Taurine [extracellular space] <-> Taurine [periplasm]. Taurine transport via diffusion (extracellular to periplasm), encoded by WP_077338761.1.
- Thiosulfate [extracellular space] <-> Thiosulfate [periplasm]. Thiosulfate transport via diffusion (extracellular to periplasm), encoded by WP_077338761.1.
- Tetracycline [extracellular space] <-> Tetracycline [periplasm]. Tetracycline transport via diffusion (extracellular to periplasm), no gene assigned.
- L-Valine [extracellular space] <-> L-Valine [periplasm]. L-valine transport via diffusion (extracellular to periplasm), encoded by WP_077338761.1.
- Zinc [extracellular space] <-> Zinc [periplasm]. Zinc (Zn+2) transport via diffusion (extracellular to periplasm), encoded by WP_077338761.1.